Pathway: Toxoplasmosis - Neophocaena asiaeorientalis asiaeorientalis (Yangtze finless porpoise)
KEGG pathway nasi05145
Organism: Neophocaena asiaeorientalis asiaeorientalis (Yangtze finless porpoise) (Eukaryotes > Animals > Mammals > Artiodactyla)
The steps and any description are KEGG's general ones. This genome's genes are matched to them by orthology.
Class: Human Diseases > Infectious disease: parasitic

[Interactions and regulation (reference wiring, genes placed by orthology)]
IFNG binds IFNGR1/IFNGR2.
IFNGR1/IFNGR2 binds JAK1/JAK2.
JAK1/JAK2 activates STAT1 by phosphorylation.
STAT1 activates CIITA.
STAT1 induces expression of NOS2.
CIITA induces expression of 112406844 [MHC2] group (112406844 [MHC2], 112406848 [MHC2], 112406849 [MHC2], 112406850 [MHC2], 112413822 [MHC2], 112413938 [MHC2], 112414040 [MHC2], 112414069 [MHC2]).
LY96 binds TLR4.
TLR4 activates MYD88.
MYD88 activates IRAK1/IRAK4.
IRAK1/IRAK4 activates TRAF6.
TRAF6 activates the complex of TAB1/TAB2 + MAP3K7.
SOCS1 inhibits JAK1/JAK2 by binding.
LAMC1 group (LAMC1, LAMB1, LAMA2, LAMA1, LAMA5, LAMA3, LAMA4, LAMB2, LAMB3, LAMC2, LAMC3) binds ITGA6/ITGB1.
HSPA8/HSPA6/112395427 [HSPA1_6_8] binds TLR2.
TLR2 activates MYD88.
MAP3K7 activates MAP2K3/MAP2K6 and CHUK/IKBKB/IKBKG by phosphorylation.
MAP3K7 indirectly activates MAPK8/MAPK10/MAPK9 and MAPK3/MAPK1 by phosphorylation.
MAP2K3/MAP2K6 activates MAPK12 group (MAPK12, MAPK11, MAPK14, MAPK13) by phosphorylation.
CHUK/IKBKB/IKBKG phosphorylates NFKBIA/NFKBIB.
NFKBIA/NFKBIB dissociates from NFKB1/RELA.
NFKB1/RELA induces expression of NOS2, IL12A/IL12B, TNF, BCL2/BCL2L1 and BIRC3 group (BIRC3, BIRC2, XIAP, BIRC7).
BIRC3 group inhibits CASP9 and CASP3.
CASP9 activates CASP3.
TNF binds TNFRSF1A.
TNFRSF1A indirectly activates CASP8.
CASP8 activates CASP3.
CD40LG binds CD40.
CD40 indirectly induces expression of IL12A/IL12B.
GNAI2 group (GNAI2, GNAI1, GNAI3, GNAO1) indirectly activates PIK3CG/PIK3R5/PIK3R6.
PIK3CG/PIK3R5/PIK3R6 activates PDPK1 via Phosphatidylinositol-3,4,5-trisphosphate.
PDPK1 activates AKT3/AKT1/AKT2 by phosphorylation.
AKT3/AKT1/AKT2 inhibits BAD by phosphorylation.
CYCS group (CYCS, 112391536 [CYC], 112394162 [CYC], 112396438 [CYC], 112403640 [CYC], 112409526 [CYC], 112414113 [CYC]) activates CASP9.
PPIF activates 112403768 [CCR5].
112403768 [CCR5] activates GNAI2 group.
GNAI2 group indirectly induces expression of IL12A/IL12B.
ALOX5 is linked to Lipoxin A4 (relation type not given).
IL10 binds IL10RA/IL10RB.
IL10RA/IL10RB binds JAK1/TYK2.
JAK1/TYK2 activates STAT3 by phosphorylation.
STAT3 indirectly represses expression of IL12A/IL12B.

[Genes]
ALOX5 (112395753): arachidonate 5-lipoxygenase [K00461; EC 1.13.11.34]
BAD (112402326): bcl2-associated agonist of cell death [K02158]
BCL2 (112406137): apoptosis regulator Bcl-2 isoform X1 [K02161]
CASP3 (112409662): caspase-3 isoform X1 [K02187; EC 3.4.22.56]
NFKB1 (112393728): nuclear factor NF-kappa-B p105 subunit isoform X1 [K02580]
NFKBIB (112415362): NF-kappa-B inhibitor beta [K02581]
TNF (112395421): tumor necrosis factor [K03156]
TNFRSF1A (112391694): tumor necrosis factor receptor superfamily member 1A [K03158]
CD40 (112400901): tumor necrosis factor receptor superfamily member 5 isoform X1 [K03160]
CD40LG (112409789): CD40 ligand [K03161]
TRAF6 (112404544): TNF receptor-associated factor 6 isoform X1 [K03175; EC 2.3.2.27]
112395427: heat shock 70 kDa protein 1-like [K03283]
HSPA8 (112396820): heat shock cognate 71 kDa protein [K03283]
HSPA6 (112403898): LOW QUALITY PROTEIN: heat shock 70 kDa protein 6 [K03283]
112403768: C-C chemokine receptor type 5 [K04180]
MAPK3 (112399342): mitogen-activated protein kinase 3 [K04371; EC 2.7.11.24]
MAPK1 (112412232): mitogen-activated protein kinase 1 [K04371; EC 2.7.11.24]
CASP8 (112407903): caspase-8 isoform X1 [K04398; EC 3.4.22.61]
CASP9 (112402819): caspase-9 [K04399; EC 3.4.22.62]
TAB1 (112410769): TGF-beta-activated kinase 1 and MAP3K7-binding protein 1 isoform X1 [K04403]
TAB2 (112401606): TGF-beta-activated kinase 1 and MAP3K7-binding protein 2 [K04404]
MAP3K7 (112390747): mitogen-activated protein kinase kinase kinase 7 isoform X1 [K04427; EC 2.7.11.25]
MAP2K3 (112404892): dual specificity mitogen-activated protein kinase kinase 3 [K04432; EC 2.7.12.2]
MAP2K6 (112410464): dual specificity mitogen-activated protein kinase kinase 6 [K04433; EC 2.7.12.2]
MAPK8 (112395723): mitogen-activated protein kinase 8 isoform X1 [K04440; EC 2.7.11.24]
MAPK10 (112412478): mitogen-activated protein kinase 10 isoform X1 [K04440; EC 2.7.11.24]
MAPK9 (112413113): mitogen-activated protein kinase 9 isoform X1 [K04440; EC 2.7.11.24]
MAPK12 (112394646): mitogen-activated protein kinase 12 isoform X1 [K04441; EC 2.7.11.24]
MAPK11 (112394700): mitogen-activated protein kinase 11 [K04441; EC 2.7.11.24]
MAPK14 (112413792): mitogen-activated protein kinase 14 isoform X1 [K04441; EC 2.7.11.24]
MAPK13 (112413934): mitogen-activated protein kinase 13 isoform X1 [K04441; EC 2.7.11.24]
JAK2 (112392497): tyrosine-protein kinase JAK2 [K04447; EC 2.7.10.2]
AKT3 (112405757): RAC-gamma serine/threonine-protein kinase isoform X1 [K04456; EC 2.7.11.1]
AKT1 (112408453): RAC-alpha serine/threonine-protein kinase [K04456; EC 2.7.11.1]
AKT2 (112415459): RAC-beta serine/threonine-protein kinase [K04456; EC 2.7.11.1]
CHUK (112392983): inhibitor of nuclear factor kappa-B kinase subunit alpha isoform X1 [K04467; EC 2.7.11.10]
GNAO1 (112403775): LOW QUALITY PROTEIN: guanine nucleotide-binding protein G(o) subunit alpha [K04534]
BCL2L1 (112398447): bcl-2-like protein 1 isoform X1 [K04570]
GNAI2 (112394627): guanine nucleotide-binding protein G(i) subunit alpha-2 [K04630]
GNAI1 (112395048): guanine nucleotide-binding protein G(i) subunit alpha-1 [K04630]
GNAI3 (112397853): guanine nucleotide-binding protein G(k) subunit alpha [K04630]
IFNG (112394138): interferon gamma [K04687]
STAT3 (112399936): signal transducer and activator of transcription 3 isoform X1 [K04692]
SOCS1 (112399467): suppressor of cytokine signaling 1 [K04694]
XIAP (112401089): E3 ubiquitin-protein ligase XIAP isoform X1 [K04725; EC 2.3.2.27]
MYD88 (112407416): myeloid differentiation primary response protein MyD88 [K04729]
IRAK1 (112406760): interleukin-1 receptor-associated kinase 1 [K04730; EC 2.7.11.1]
IRAK4 (112396652): interleukin-1 receptor-associated kinase 4 isoform X1 [K04733; EC 2.7.11.1]
NFKBIA (112411167): NF-kappa-B inhibitor alpha [K04734]
RELA (112402272): transcription factor p65 [K04735]
IFNGR1 (112409086): interferon gamma receptor 1 isoform X1 [K05132]
IFNGR2 (112408543): interferon gamma receptor 2 isoform X1 [K05133]
IL10RA (112403931): interleukin-10 receptor subunit alpha isoform X1 [K05134]
IL10RB (112408637): interleukin-10 receptor subunit beta isoform X1 [K05135]
LY96 (112413703): lymphocyte antigen 96 [K05400]
IL12A (112406240): interleukin-12 subunit alpha [K05406]
IL12B (112415192): interleukin-12 subunit beta [K05425]
IL10 (112403503): interleukin-10 [K05443]
LAMC1 (112391177): laminin subunit gamma-1 [K05635]
LAMB1 (112397922): laminin subunit beta-1 [K05636]
LAMA2 (112409100): laminin subunit alpha-2 [K05637]
LAMA1 (112412147): laminin subunit alpha-1 [K05637]
ITGB1 (112413437): integrin beta-1 isoform X1 [K05719]
LAMA5 (112402951): LOW QUALITY PROTEIN: laminin subunit alpha-5 [K06240]
LAMA3 (112408327): laminin subunit alpha-3 isoform X1 [K06240]
LAMA4 (112396971): laminin subunit alpha-4 isoform X1 [K06241]
LAMB2 (112394660): laminin subunit beta-2 [K06243]
LAMB3 (112403506): laminin subunit beta-3 [K06244]
LAMC2 (112391277): laminin subunit gamma-2 [K06246]
LAMC3 (112411540): laminin subunit gamma-3 [K06247]
PDPK1 (112409350): 3-phosphoinositide-dependent protein kinase 1 isoform X1 [K06276; EC 2.7.11.1]
ITGA6 (112391504): integrin alpha-6 isoform X1 [K06485]
112406844: HLA class II histocompatibility antigen, DR alpha chain [K06752]
112406848: DLA class II histocompatibility antigen, DR-1 beta chain-like [K06752]
112406849: boLa class II histocompatibility antigen, DQB*0101 beta chain isoform X1 [K06752]
112406850: HLA class II histocompatibility antigen, DQ alpha 2 chain [K06752]
112413822: HLA class II histocompatibility antigen, DO beta chain [K06752]
112413938: HLA class II histocompatibility antigen, DM alpha chain isoform X1 [K06752]
112414040: HLA class II histocompatibility antigen, DO alpha chain-like [K06752]
112414069: HLA class II histocompatibility antigen, DM beta chain isoform X1 [K06752]
IKBKB (112413114): inhibitor of nuclear factor kappa-B kinase subunit beta isoform X1 [K07209; EC 2.7.11.10]
IKBKG (112400454): NF-kappa-B essential modulator isoform X1 [K07210]
CIITA (112399408): MHC class II transactivator isoform X1 [K08060; EC 2.7.11.1]
112391536: cytochrome c 2 [K08738]
112394162: cytochrome c-like [K08738]
112396438: cytochrome c-like [K08738]
112403640: LOW QUALITY PROTEIN: cytochrome c-like [K08738]
CYCS (112406320): cytochrome c [K08738]
112409526: cytochrome c-like [K08738]
112414113: LOW QUALITY PROTEIN: cytochrome c-like [K08738]
PPIF (112396496): peptidyl-prolyl cis-trans isomerase F, mitochondrial [K09565; EC 5.2.1.8]
TLR2 (112407985): toll-like receptor 2 [K10159]
TLR4 (112411200): toll-like receptor 4 isoform X1 [K10160]
JAK1 (112412959): tyrosine-protein kinase JAK1 [K11217; EC 2.7.10.2]
TYK2 (112400181): non-receptor tyrosine-protein kinase TYK2 isoform X1 [K11219; EC 2.7.10.2]
STAT1 (112392137): signal transducer and activator of transcription 1-alpha/beta [K11220]
LDLR (112400246): low-density lipoprotein receptor [K12473]
NOS2 (112394495): nitric oxide synthase, inducible [K13241; EC 1.14.13.39]
TGFB1 (112415266): transforming growth factor beta-1 isoform X1 [K13375]
TGFB2 (112395811): transforming growth factor beta-2 isoform X1 [K13376]
TGFB3 (112394874): transforming growth factor beta-3 [K13377]
BIRC3 (112409959): baculoviral IAP repeat-containing protein 3 [K16060]
BIRC2 (112409963): baculoviral IAP repeat-containing protein 2 [K16060]
BIRC7 (112402946): baculoviral IAP repeat-containing protein 7 [K16061]
PIK3CG (112410487): phosphatidylinositol 4,5-bisphosphate 3-kinase catalytic subunit gamma isoform isoform X1 [K21289; EC 2.7.1.153]
PIK3R5 (112401896): LOW QUALITY PROTEIN: phosphoinositide 3-kinase regulatory subunit 5 [K21290]
PIK3R6 (112401930): phosphoinositide 3-kinase regulatory subunit 6 [K21290]
